CTP biosynthesis via salvage pathway in Anoxybacteroides voinovskiense

Class: Pyrimidine metabolism. Proteins placed by automatic annotation (unreviewed entries).

Sub-pathway: CTP from cytidine
Step 1 of 3: uridine/cytidine kinase (EC 2.7.1.48). Genes: udk (GGR02_001059, A0A840DTE0)
  uridine + ATP = UMP + ADP + H(+) [RHEA:16825]
  cytidine + ATP = CMP + ADP + H(+) [RHEA:24674]
